Organism: Punica granatum
Source: MapMan bin assignment (PLAZA 5.0)

Component COG1 (1):
PGR042G2902

Component COG2 (1):
PGR083G0162

Component COG4 (1):
PGR031G3302

Component COG5 (1):
PGR042G0197

Component COG6 (1):
PGR031G2625

Component COG7 (1):
PGR042G2008

Component COG8 (1):
PGR044G1731

MapMan bin: Vesicle trafficking > Golgi-ER retrograde trafficking > vesicle tethering > COG tethering complex
Identifier: 22.2.3.1
Parent bin: Vesicle trafficking > Golgi-ER retrograde trafficking > vesicle tethering
Child terms with annotated genes: Vesicle trafficking > Golgi-ER retrograde trafficking > vesicle tethering > COG tethering complex > component COG1 (1); Vesicle trafficking > Golgi-ER retrograde trafficking > vesicle tethering > COG tethering complex > component COG2 (1); Vesicle trafficking > Golgi-ER retrograde trafficking > vesicle tethering > COG tethering complex > component COG4 (1); Vesicle trafficking > Golgi-ER retrograde trafficking > vesicle tethering > COG tethering complex > component COG5 (1); Vesicle trafficking > Golgi-ER retrograde trafficking > vesicle tethering > COG tethering complex > component COG6 (1); Vesicle trafficking > Golgi-ER retrograde trafficking > vesicle tethering > COG tethering complex > component COG7 (1); Vesicle trafficking > Golgi-ER retrograde trafficking > vesicle tethering > COG tethering complex > component COG8 (1)
